Lipid metabolism > fatty acid biosynthesis > acetyl-CoA generation > plastidial pyruvate dehydrogenase complex > E1 pyruvate dehydrogenase subcomplex > subunit beta
Tripterygium wilfordii, MapMan bin assignment (PLAZA 5.0)

Identifier: 5.1.2.2.1.2
Parent bin: Lipid metabolism > fatty acid biosynthesis > acetyl-CoA generation > plastidial pyruvate dehydrogenase complex > E1 pyruvate dehydrogenase subcomplex

Genes assigned to this bin (2):
- TWI53G0035
- TWI09G0448
